Nitrogen metabolism in Diutina rugosa

Class: Energy metabolism. Proteins placed by automatic annotation (unreviewed entries).

Member: glutamate synthase (NADH) (EC 1.4.1.14). Genes: DIURU_003234 (A0A642UNX2)
  2 L-glutamate + NAD(+) = L-glutamine + 2-oxoglutarate + NADH + H(+) [RHEA:13753]
